# Protein homeostasis > ubiquitin-proteasome system > membrane-associated protein degradation > ER-associated protein degradation (ERAD) > substrate extraction

Organism: Zea mays
Source: MapMan bin assignment (PLAZA 5.0)

Protein homeostasis > ubiquitin-proteasome system > membrane-associated protein degradation > ER-associated protein degradation (ERAD) > substrate extraction > substrate-to-CDC48 bridging factor (PUX1) (2):
- LOC100216964 (uncharacterized LOC100216964)
- LOC100276041 (Plant UBX domain-containing protein 1)

Protein homeostasis > ubiquitin-proteasome system > membrane-associated protein degradation > ER-associated protein degradation (ERAD) > substrate extraction > membrane protein retrotranslocase (DFM1) (4):
- LOC606471 (derlin 2)
- LOC606470 (derlin3)
- LOC100037763 (derlin1-1)
- LOC606472 (derlin 4)

Identifier: 19.2.4.2.2
Parent bin: Protein homeostasis > ubiquitin-proteasome system > membrane-associated protein degradation > ER-associated protein degradation (ERAD)
Child terms with annotated genes: Protein homeostasis > ubiquitin-proteasome system > membrane-associated protein degradation > ER-associated protein degradation (ERAD) > substrate extraction > substrate-to-CDC48 bridging factor (PUX1) (2); Protein homeostasis > ubiquitin-proteasome system > membrane-associated protein degradation > ER-associated protein degradation (ERAD) > substrate extraction > membrane protein retrotranslocase (DFM1) (4)
